L-proline biosynthesis in Hydrogenispora ethanolica

Class: Amino-acid biosynthesis. Proteins placed by automatic annotation (unreviewed entries).

Sub-pathway: L-glutamate 5-semialdehyde from L-glutamate
Step 1 of 2: glutamate 5-kinase (EC 2.7.2.11). Genes: proB (EDC14_102294, A0A4R1RBB7)
  L-glutamate + ATP = L-glutamyl 5-phosphate + ADP [RHEA:14877]
Step 2 of 2: glutamate-5-semialdehyde dehydrogenase (EC 1.2.1.41). Genes: proA (EDC14_102293, A0A4V2QD47)
  L-glutamate 5-semialdehyde + phosphate + NADP(+) = L-glutamyl 5-phosphate + NADPH + H(+) [RHEA:19541]

Sub-pathway: L-proline from L-glutamate 5-semialdehyde
Step 1 of 1: pyrroline-5-carboxylate reductase (EC 1.5.1.2). Genes: proC (EDC14_101158, A0A4R1RU06)
  L-proline + NADP(+) = (S)-1-pyrroline-5-carboxylate + NADPH + 2 H(+) [RHEA:14109]
  L-proline + NAD(+) = (S)-1-pyrroline-5-carboxylate + NADH + 2 H(+) [RHEA:14105]
